Organism: Passerina amoena. Proteins placed by automatic annotation (unreviewed entries).

Sub-pathway: UDP-alpha-D-glucuronate from UDP-alpha-D-glucose
Step 1 of 1: UDP-glucose 6-dehydrogenase (EC 1.1.1.22). Genes: Ugdh (PASAMO_R01978, A0A852D4K5)
  UDP-alpha-D-glucose + 2 NAD(+) + H2O = UDP-alpha-D-glucuronate + 2 NADH + 3 H(+) [RHEA:23596]

Pathway: UDP-alpha-D-glucuronate biosynthesis (nucleotide-sugar biosynthesis) in Passerina amoena.
